External stimuli response > symbiont > solute transport > ABC-G-type lipid transporter (STR)
Lotus japonicus, MapMan bin assignment (MapMan store resource 543)

Identifier: 26.10.4.2
Parent bin: External stimuli response > symbiont > solute transport

Genes assigned to this bin (2):
- lotjagi4g1v0465100
- lotjagi2g1v0330600
